1,6-anhydro-N-acetylmuramate degradation in Photorhabdus hindustanensis

Class: Amino-sugar metabolism. Proteins placed by automatic annotation (unreviewed entries).

Member: anhydro-N-acetylmuramic acid kinase (EC 2.7.1.170). Genes: anmK (C6H66_06805, A0A2S8Q575)
  1,6-anhydro-N-acetyl-beta-muramate + ATP + H2O = N-acetyl-D-muramate 6-phosphate + ADP + H(+) [RHEA:24952]
Member: N-acetylmuramic acid 6-phosphate etherase (EC 4.2.1.126). Genes: murQ (C6H66_12755, A0A2S8Q0T5)
  N-acetyl-D-muramate 6-phosphate + H2O = N-acetyl-D-glucosamine 6-phosphate + (R)-lactate [RHEA:26410]
